L-arginine biosynthesis in Hydrogenophaga crocea

Class: Amino-acid biosynthesis. Proteins placed by automatic annotation (unreviewed entries).

Sub-pathway: N(2)-acetyl-L-ornithine from L-glutamate
Step 1 of 4: amino-acid N-acetyltransferase (EC 2.3.1.1). Genes: argA (G9Q37_08255, A0A6G8IGN5)
  L-glutamate + acetyl-CoA = N-acetyl-L-glutamate + CoA + H(+) [RHEA:24292]
Step 1 of 4: amino-acid N-acetyltransferase (EC 2.3.1.1); glutamate N-acetyltransferase (EC 2.3.1.35). Genes: argJ (G9Q37_21010, A0A6G8IMX9)
  L-glutamate + acetyl-CoA = N-acetyl-L-glutamate + CoA + H(+) [RHEA:24292]
  N(2)-acetyl-L-ornithine + L-glutamate = N-acetyl-L-glutamate + L-ornithine [RHEA:15349]
Step 2 of 4: acetylglutamate kinase (EC 2.7.2.8). Genes: argB (G9Q37_13135, A0A6G8IJ63)
  N-acetyl-L-glutamate + ATP = N-acetyl-L-glutamyl 5-phosphate + ADP [RHEA:14629]
Step 3 of 4: N-acetyl-gamma-glutamyl-phosphate reductase (EC 1.2.1.38). Genes: argC (G9Q37_16880, A0A6G8IL10)
  N-acetyl-L-glutamate 5-semialdehyde + phosphate + NADP(+) = N-acetyl-L-glutamyl 5-phosphate + NADPH + H(+) [RHEA:21588]
Step 4 of 4: acetylornithine transaminase (EC 2.6.1.11). Genes: argD (G9Q37_02335, A0A6G8ID22)
  N(2)-acetyl-L-ornithine + 2-oxoglutarate = N-acetyl-L-glutamate 5-semialdehyde + L-glutamate [RHEA:18049]

Sub-pathway: carbamoyl phosphate from bicarbonate
Step 1 of 1: carbamoyl-phosphate synthase (glutamine-hydrolyzing) (EC 6.3.5.5). Genes: carA (G9Q37_08785, A0A6G8IGC4)
  hydrogencarbonate + L-glutamine + 2 ATP + H2O = carbamoyl phosphate + L-glutamate + 2 ADP + phosphate + 2 H(+) [RHEA:18633]
  L-glutamine + H2O = L-glutamate + NH4(+) [RHEA:15889]
Step 1 of 1: carbamoyl-phosphate synthase (glutamine-hydrolyzing) (EC 6.3.5.5); carbamoyl-phosphate synthase (ammonia) (EC 6.3.4.16). Genes: carB (G9Q37_08780, A0A6G8IGI7)
  hydrogencarbonate + L-glutamine + 2 ATP + H2O = carbamoyl phosphate + L-glutamate + 2 ADP + phosphate + 2 H(+) [RHEA:18633]
  hydrogencarbonate + NH4(+) + 2 ATP = carbamoyl phosphate + 2 ADP + phosphate + 2 H(+) [RHEA:18029]

Sub-pathway: L-arginine from L-ornithine and carbamoyl phosphate
Step 1 of 3: ornithine carbamoyltransferase (EC 2.1.3.3). Genes: argF (G9Q37_02330, A0A6G8ID74)
  carbamoyl phosphate + L-ornithine = L-citrulline + phosphate + H(+) [RHEA:19513]
Step 2 of 3: argininosuccinate synthase (EC 6.3.4.5). Genes: argG (G9Q37_01730, A0A6G8ID61)
  L-citrulline + L-aspartate + ATP = 2-(N(omega)-L-arginino)succinate + AMP + diphosphate + H(+) [RHEA:10932]
Step 3 of 3: argininosuccinate lyase (EC 4.3.2.1). Genes: argH (G9Q37_11795, A0A6G8II60)
  2-(N(omega)-L-arginino)succinate = fumarate + L-arginine [RHEA:24020]
